# RNA polymerase - Paenibacillus peoriae
KEGG pathway ppeo03020
Organism: Paenibacillus peoriae (Prokaryotes > Bacteria > Bacilli > Paenibacillus)
Derived from the reference map by orthology, which does not show that the pathway is active here.
Class: Genetic Information Processing > Transcription

[Genes]
  ABE82_22580: DNA-directed RNA polymerase subunit beta [K03043; EC 2.7.7.6]
  ABE82_22575: DNA-directed RNA polymerase subunit beta' [K03046; EC 2.7.7.6]
  ABE82_22405: DNA-directed RNA polymerase subunit alpha [K03040; EC 2.7.7.6]
  ABE82_15870: DNA-directed RNA polymerase subunit omega [K03060; EC 2.7.7.6]
  ABE82_00690: DNA-directed RNA polymerase subunit delta [K03048]
